Organism: Spirodela polyrhiza
Source: MapMan bin assignment (PLAZA 5.0)

Genes assigned to this bin (1):
- Spipo11G0054900

MapMan bin: Vesicle trafficking > endocytic trafficking > ESCRT-mediated sorting > ESCRT-III complex > component VPS24
Identifier: 22.4.1.3.4
Parent bin: Vesicle trafficking > endocytic trafficking > ESCRT-mediated sorting > ESCRT-III complex
